Propanoate degradation in Thioploca ingrica

Class: Organic acid metabolism. Proteins placed by automatic annotation (unreviewed entries).

Member: aconitate hydratase (EC 4.2.1.3); 2-methylisocitrate dehydratase (EC 4.2.1.99). Genes: THII_1862 (A0A090AG86)
  citrate = D-threo-isocitrate [RHEA:10336]
  (2S,3R)-3-hydroxybutane-1,2,3-tricarboxylate = 2-methyl-cis-aconitate + H2O [RHEA:17941]
